One subsystem of EMBL GEMs Streptomyces albidoflavus NRRL B 1271, a genome-scale metabolic model of Streptomyces albidoflavus NRRL B 1271: 3 reactions and 2 genes.
The model file names no subsystems; reactions are grouped by the subsystem or pathway that their identifiers have in BiGG, VMH, KEGG or MetaCyc, so a group may be only a fragment of its pathway.

- Alpha-D-Galactose 1-phosphate + H+ + UTP ⇌ Diphosphate + UDPgalactose in the cytosol. Galactose 1 phosphate uridylyltransferase (EC 2.7.7.64), encoded by galT [WP_018471542_1].
- H2O + Tryptophanyl-beta-D-glucuronide → D-Glucuronate + H+ + L-Tryptophan in the cytosol. Beta-glucuronidase (tryptophanyl), encoded by WP_015506823.1.
- L-Tryptophan + UDP-D-glucuronate ⇌ UDP + Tryptophanyl-beta-D-glucuronide in the cytosol. Glucuronosyltransferase (tryptophanyl), no gene assigned.

Subsystem: Galactose metabolism